Lipoprotein biosynthesis (N-acyl transfer) in Shewanella loihica PV-4

Class: Protein modification. Proteins placed by automatic annotation (unreviewed entries).

Member: apolipoprotein N-acyltransferase (EC 2.3.1.269). Genes: lnt (Shew_2927, A3QH45)
  N-terminal S-1,2-diacyl-sn-glyceryl-L-cysteinyl-[lipoprotein] + a glycerophospholipid = N-acyl-S-1,2-diacyl-sn-glyceryl-L-cysteinyl-[lipoprotein] + a 2-acyl-sn-glycero-3-phospholipid + H(+) [RHEA:48228]
